# Valine, leucine and isoleucine degradation - Microbacterium neungamense
KEGG pathway mnf00280
Organism: Microbacterium neungamense (Prokaryotes > Bacteria > Actinomycetota > Microbacterium)
Genes are placed on KEGG's reference pathway by orthology. The organism may not use every step.
Class: Metabolism > Amino acid metabolism

[Leucine degradation, leucine => acetoacetate + acetyl-CoA (module M00036, partly present)]
Step 1: L-Leucine <=> 4-Methyl-2-oxopentanoate. L-Leucine + 2-Oxoglutarate <=> 4-Methyl-2-oxopentanoate + L-Glutamate (R01090, EC 2.6.1.42). Catalysed by branched-chain amino acid aminotransferase: JSY13_05250.
Step 2: 4-Methyl-2-oxopentanoate + Enzyme N6-(lipoyl)lysine => [Dihydrolipoyllysine-residue (2-methylpropanoyl)transferase] S-(3-methylbutanoyl)dihydrolipoyllysine. 4-Methyl-2-oxopentanoate + Thiamin diphosphate <=> 3-Methyl-1-hydroxybutyl-ThPP + CO2 (R07601, EC 1.2.4.4). Catalysed by 2-oxoisovalerate dehydrogenase E1 component subunit alpha: pdhA (JSY13_02895), pdhA (JSY13_06935), JSY13_12140; 2-oxoisovalerate dehydrogenase E1 component subunit beta: JSY13_02890, JSY13_06930, JSY13_12135. Then: 3-Methyl-1-hydroxybutyl-ThPP + Enzyme N6-(lipoyl)lysine <=> [Dihydrolipoyllysine-residue (2-methylpropanoyl)transferase] S-(3-methylbutanoyl)dihydrolipoyllysine + Thiamin diphosphate (R07602, EC 1.2.4.4). Catalysed by 2-oxoisovalerate dehydrogenase E1 component subunit alpha: pdhA, JSY13_12140; 2-oxoisovalerate dehydrogenase E1 component subunit beta: JSY13_02890, JSY13_06930, JSY13_12135.
Step 3: [Dihydrolipoyllysine-residue (2-methylpropanoyl)transferase] S-(3-methylbutanoyl)dihydrolipoyllysine => 3-Methylbutanoyl-CoA + Enzyme N6-(dihydrolipoyl)lysine. 3-Methylbutanoyl-CoA + Enzyme N6-(dihydrolipoyl)lysine <=> CoA + [Dihydrolipoyllysine-residue (2-methylpropanoyl)transferase] S-(3-methylbutanoyl)dihydrolipoyllysine (R04097, EC 2.3.1.168). Catalysed by 2-oxoisovalerate dehydrogenase E2 component (dihydrolipoyl transacylase): JSY13_02885, JSY13_06925, JSY13_12130.
Step 4: Enzyme N6-(dihydrolipoyl)lysine => Enzyme N6-(lipoyl)lysine. Enzyme N6-(dihydrolipoyl)lysine + NAD+ <=> Enzyme N6-(lipoyl)lysine + NADH + H+ (R07618, EC 1.8.1.4). Catalysed by dihydrolipoyl dehydrogenase: lpdA (JSY13_06105), lpdA (JSY13_07980).
Step 5: From the product of step 3: 3-Methylbutanoyl-CoA => 3-Methylcrotonyl-CoA. 3-Methylbutanoyl-CoA + FAD <=> 3-Methylcrotonyl-CoA + FADH2 (R04095, EC 1.3.8.7). Catalysed by acyl-CoA dehydrogenase: JSY13_01040.
Step 6: 3-Methylcrotonyl-CoA => 3-Methylglutaconyl-CoA. ATP + 3-Methylcrotonyl-CoA + HCO3- <=> ADP + Orthophosphate + 3-Methylglutaconyl-CoA (R04138, EC 6.4.1.4). Catalysed by 3-methylcrotonyl-CoA carboxylase alpha subunit: JSY13_06910; 3-methylcrotonyl-CoA carboxylase beta subunit: JSY13_06915.
Step 7: 3-Methylglutaconyl-CoA <=> (S)-3-Hydroxy-3-methylglutaryl-CoA. Reaction R02085. No gene is listed for this step.
Step 8: (S)-3-Hydroxy-3-methylglutaryl-CoA => Acetoacetate. Reaction R01360. No gene is listed for this step.

[Further reactions]
* Propanoyl-CoA => (S)-Methylmalonyl-CoA. ATP + Propanoyl-CoA + HCO3- <=> ADP + Orthophosphate + (S)-Methylmalonyl-CoA (R01859, EC 6.4.1.3). Catalysed by acetyl-CoA/propionyl-CoA/long-chain acyl-CoA carboxylase, biotin carboxylase, biotin carboxyl carrier protein: JSY13_00880, JSY13_08685; propionyl-CoA/long-chain acyl-CoA carboxylase carboxyl transferase subunit: JSY13_08650.
* L-Leucine <=> 4-Methyl-2-oxopentanoate. L-Leucine + H2O + NAD+ <=> 4-Methyl-2-oxopentanoate + Ammonia + NADH + H+ (R01088, EC 1.4.1.9). Catalysed by leucine dehydrogenase: JSY13_08220.
* 3-Methyl-2-oxobutanoic acid + Thiamin diphosphate => 2-Methyl-1-hydroxypropyl-ThPP. 3-Methyl-2-oxobutanoic acid + Thiamin diphosphate <=> 2-Methyl-1-hydroxypropyl-ThPP + CO2 (R07599, EC 1.2.4.4). Catalysed by 2-oxoisovalerate dehydrogenase E1 component subunit alpha: pdhA, JSY13_12140; 2-oxoisovalerate dehydrogenase E1 component subunit beta: JSY13_02890, JSY13_06930, JSY13_12135.
* 2-Methyl-1-hydroxypropyl-ThPP + Enzyme N6-(lipoyl)lysine <=> [Dihydrolipoyllysine-residue (2-methylpropanoyl)transferase] S-(2-methylpropanoyl)dihydrolipoyllysine + Thiamin diphosphate (R07600, EC 1.2.4.4). Catalysed by 2-oxoisovalerate dehydrogenase E1 component subunit alpha: pdhA, JSY13_12140; 2-oxoisovalerate dehydrogenase E1 component subunit beta: JSY13_02890, JSY13_06930, JSY13_12135.
* (S)-3-Methyl-2-oxopentanoic acid + Thiamin diphosphate => 2-Methyl-1-hydroxybutyl-ThPP. (S)-3-Methyl-2-oxopentanoic acid + Thiamin diphosphate <=> 2-Methyl-1-hydroxybutyl-ThPP + CO2 (R07603, EC 1.2.4.4). Catalysed by 2-oxoisovalerate dehydrogenase E1 component subunit alpha: pdhA, JSY13_12140; 2-oxoisovalerate dehydrogenase E1 component subunit beta: JSY13_02890, JSY13_06930, JSY13_12135.
* Enzyme N6-(lipoyl)lysine + 2-Methyl-1-hydroxybutyl-ThPP => [Dihydrolipoyllysine-residue (2-methylpropanoyl)transferase] S-(2-methylbutanoyl)dihydrolipoyllysine + Thiamin diphosphate. 2-Methyl-1-hydroxybutyl-ThPP + Enzyme N6-(lipoyl)lysine <=> [Dihydrolipoyllysine-residue (2-methylpropanoyl)transferase] S-(2-methylbutanoyl)dihydrolipoyllysine + Thiamin diphosphate (R07604, EC 1.2.4.4). Catalysed by 2-oxoisovalerate dehydrogenase E1 component subunit alpha: pdhA, JSY13_12140; 2-oxoisovalerate dehydrogenase E1 component subunit beta: JSY13_02890, JSY13_06930, JSY13_12135.
* [Dihydrolipoyllysine-residue (2-methylpropanoyl)transferase] S-(2-methylbutanoyl)dihydrolipoyllysine => (S)-2-Methylbutanoyl-CoA + Enzyme N6-(dihydrolipoyl)lysine. (S)-2-Methylbutanoyl-CoA + Enzyme N6-(dihydrolipoyl)lysine <=> CoA + [Dihydrolipoyllysine-residue (2-methylpropanoyl)transferase] S-(2-methylbutanoyl)dihydrolipoyllysine (R03174, EC 2.3.1.168). Catalysed by 2-oxoisovalerate dehydrogenase E2 component (dihydrolipoyl transacylase): JSY13_02885, JSY13_06925, JSY13_12130.
* (S)-2-Methylbutanoyl-CoA => 2-Methylbut-2-enoyl-CoA. (S)-2-Methylbutanoyl-CoA + Acceptor <=> 2-Methylbut-2-enoyl-CoA + Reduced acceptor (R03172, EC 1.3.8.5, 1.3.8.7). Catalysed by acyl-CoA dehydrogenase: JSY13_01040; short-chain 2-methylacyl-CoA dehydrogenase: JSY13_06905.
* 2-Methylbut-2-enoyl-CoA => (2S,3S)-3-Hydroxy-2-methylbutanoyl-CoA. (2S,3S)-3-Hydroxy-2-methylbutanoyl-CoA <=> 2-Methylbut-2-enoyl-CoA + H2O (R04204, EC 4.2.1.17). Catalysed by enoyl-CoA hydratase: JSY13_11185.
* 2-Methylacetoacetyl-CoA => Propanoyl-CoA + Acetyl-CoA. Propanoyl-CoA + Acetyl-CoA <=> CoA + 2-Methylacetoacetyl-CoA (R00927, EC 2.3.1.16). Catalysed by acetyl-CoA acyltransferase: JSY13_06225, JSY13_11210.
* Acetyl-CoA <=> Acetoacetyl-CoA. 2 Acetyl-CoA <=> CoA + Acetoacetyl-CoA (R00238, EC 2.3.1.16, 2.3.1.9). Catalysed by acetyl-CoA C-acetyltransferase: JSY13_05140; acetyl-CoA acyltransferase: JSY13_06225, JSY13_11210.
* [Dihydrolipoyllysine-residue (2-methylpropanoyl)transferase] S-(2-methylpropanoyl)dihydrolipoyllysine => 2-Methylpropanoyl-CoA + Enzyme N6-(dihydrolipoyl)lysine. 2-Methylpropanoyl-CoA + Enzyme N6-(dihydrolipoyl)lysine <=> CoA + [Dihydrolipoyllysine-residue (2-methylpropanoyl)transferase] S-(2-methylpropanoyl)dihydrolipoyllysine (R02662, EC 2.3.1.168). Catalysed by 2-oxoisovalerate dehydrogenase E2 component (dihydrolipoyl transacylase): JSY13_02885, JSY13_06925, JSY13_12130.
* 2-Methylpropanoyl-CoA => 2-Methylprop-2-enoyl-CoA. 2-Methylpropanoyl-CoA + Acceptor <=> 2-Methylprop-2-enoyl-CoA + Reduced acceptor (R02661, EC 1.3.8.5, 1.3.8.7). Catalysed by acyl-CoA dehydrogenase: JSY13_01040; short-chain 2-methylacyl-CoA dehydrogenase: JSY13_06905.
* 2-Methylprop-2-enoyl-CoA => (S)-3-Hydroxyisobutyryl-CoA. 2-Methylprop-2-enoyl-CoA + H2O <=> (S)-3-Hydroxyisobutyryl-CoA (R04224, EC 4.2.1.17). Catalysed by enoyl-CoA hydratase: JSY13_11185.
* (S)-3-Hydroxyisobutyrate <=> (S)-Methylmalonate semialdehyde. (S)-3-Hydroxyisobutyrate + NAD+ <=> (S)-Methylmalonate semialdehyde + NADH + H+ (R05066, EC 1.1.1.31). Catalysed by 3-hydroxyisobutyrate dehydrogenase: mmsB (JSY13_11190).
* 3-Methylcrotonyl-CoA <=> 3-Hydroxyisovaleryl-CoA. 3-Hydroxyisovaleryl-CoA <=> 3-Methylcrotonyl-CoA + H2O (R04137, EC 4.2.1.17). Catalysed by enoyl-CoA hydratase: JSY13_11185.
* Acetoacetate <=> Acetoacetyl-CoA. Succinyl-CoA + Acetoacetate <=> Succinate + Acetoacetyl-CoA (R00410, EC 2.8.3.5). Catalysed by 3-oxoacid CoA-transferase subunit A: JSY13_05130; 3-oxoacid CoA-transferase subunit B: JSY13_05135.
* L-Valine <=> 3-Methyl-2-oxobutanoic acid. L-Valine + 2-Oxoglutarate <=> 3-Methyl-2-oxobutanoic acid + L-Glutamate (R01214, EC 2.6.1.42). Catalysed by branched-chain amino acid aminotransferase: JSY13_05250.
* L-Valine <=> 3-Methyl-2-oxobutanoic acid. L-Valine + H2O + NAD+ <=> 3-Methyl-2-oxobutanoic acid + Ammonia + NADH + H+ (R01434, EC 1.4.1.9). Catalysed by leucine dehydrogenase: JSY13_08220.
* 2-Methyl-3-oxopropanoate => Propanoyl-CoA. 2-Methyl-3-oxopropanoate + CoA + NAD+ <=> Propanoyl-CoA + CO2 + NADH + H+ (R00922, EC 1.2.1.27). Catalysed by malonate-semialdehyde dehydrogenase (acetylating) / methylmalonate-semialdehyde dehydrogenase: JSY13_11200.
* L-Isoleucine <=> (S)-3-Methyl-2-oxopentanoic acid. L-Isoleucine + 2-Oxoglutarate <=> (S)-3-Methyl-2-oxopentanoic acid + L-Glutamate (R02199, EC 2.6.1.42). Catalysed by branched-chain amino acid aminotransferase: JSY13_05250.
* L-3-Aminoisobutanoate <=> (S)-Methylmalonate semialdehyde. L-3-Aminoisobutanoate + 2-Oxoglutarate <=> (S)-Methylmalonate semialdehyde + L-Glutamate (R04188, EC 2.6.1.22). Catalysed by 4-aminobutyrate aminotransferase / (S)-3-amino-2-methylpropionate transaminase / 5-aminovalerate transaminase: gabT (JSY13_10200).

[Compounds on the reference map, across all species]
Acetyl-CoA; Thiamin diphosphate; Succinyl-CoA; Propanoyl-CoA; L-Leucine; 3-Methyl-2-oxobutanoic acid; Acetoacetate; L-Valine; 4-Methyl-2-oxopentanoate; Acetoacetyl-CoA; 2-Methyl-3-oxopropanoate; (S)-3-Hydroxy-3-methylglutaryl-CoA; L-Isoleucine; 2-Methylpropanoyl-CoA; (S)-3-Methyl-2-oxopentanoic acid; (S)-Methylmalonyl-CoA; (R)-3-Amino-2-methylpropanoate; (R)-Methylmalonyl-CoA; Methylmalonate; 3-Methylbutanoyl-CoA; 3-Methylcrotonyl-CoA; 3-Methylglutaconyl-CoA; L-3-Aminoisobutanoate; 2-Methylacetoacetyl-CoA; 2-Methylbut-2-enoyl-CoA; 2-Methylprop-2-enoyl-CoA; (2S,3S)-3-Hydroxy-2-methylbutanoyl-CoA; Branched chain fatty acid; 3-Hydroxyisovaleryl-CoA; (S)-3-Hydroxyisobutyryl-CoA; (S)-3-Hydroxyisobutyrate; (S)-Methylmalonate semialdehyde; Enzyme N6-(lipoyl)lysine; Enzyme N6-(dihydrolipoyl)lysine; 3-Methyl-1-hydroxybutyl-ThPP; [Dihydrolipoyllysine-residue (2-methylpropanoyl)transferase] S-(3-methylbutanoyl)dihydrolipoyllysine; 2-Methyl-1-hydroxypropyl-ThPP; [Dihydrolipoyllysine-residue (2-methylpropanoyl)transferase] S-(2-methylpropanoyl)dihydrolipoyllysine; 2-Methyl-1-hydroxybutyl-ThPP; [Dihydrolipoyllysine-residue (2-methylpropanoyl)transferase] S-(2-methylbutanoyl)dihydrolipoyllysine; (S)-2-Methylbutanoyl-CoA; 3-Hydroxyisovalerate

[Related pathways]
* Citrate cycle (TCA cycle); Pyrimidine metabolism; Valine, leucine and isoleucine biosynthesis; Propanoate metabolism; Terpenoid backbone biosynthesis
